One subsystem of 16bestgem Undaria pinnatifida, a genome-scale metabolic model of Undaria pinnatifida: 6 reactions and 31 genes.

reaction | equation | compartment | EC | gene rule | PMID
ORP33 proteins | protoheme + 3 dioxygen + 3 a reduced [NADPH-hemoprotein reductase] + 2 H+ → carbon monoxide + 3 an oxidized [NADPH-hemoprotein reductase] + 3 H2O + (Z,Z)-biliverdin-IX α + Fe2+ | cytosol | - | UNPIN0299CG0090 | -
Bilirubin:NAD+ oxidoreductase | (Z,Z)-biliverdin-IX α + NAD(P)H + H+ → NAD(P)+ + (Z,Z)-bilirubin-IX α | cytosol | - | UNPIN0081CG0180 | -
glucuronosyltransferase | UDP-α-D-glucuronate + (Z,Z)-bilirubin-IX α → UDP + C8-β-glucuronosyl-bilirubin-IX α | cytosol | - | (UNPIN0337CG0020) or (UNPIN0413CG0100) or (UNPIN0257CG0090 and UNPIN0300CG0060 and UNPIN0300CG0070 and UNPIN0300CG0090) or (UNPIN0082CG0090) or (UNPIN0337CG0110) or (UNPIN0266CG0150) or (UNPIN1032CG0080 and UNPIN2883CG0020 and UNPIN1032CG0100 and UNPIN1032CG0110) or (UNPIN0082CG0090 and UNPIN0082CG0100) or (UNPIN0180CG0280) or (UNPIN0337CG0120) or (UNPIN0128CG0110) or (UNPIN0082CG0100) or (UNPIN0337CG0110 and UNPIN0699CG0070 and UNPIN0525CG0140) or (UNPIN1032CG0080) or (UNPIN2490CG0010) or (UNPIN0707CG0050) or (UNPIN1295CG0010) or (UNPIN0438CG0170) or (UNPIN0257CG0090 and UNPIN0300CG0090) or (UNPIN2493CG0020) or (UNPIN0525CG0140) or (UNPIN0300CG0070) or (UNPIN0699CG0070) or (UNPIN0772CG0020) or (UNPIN0300CG0060) or (UNPIN0091CG0110) or (UNPIN0337CG0110 and UNPIN0525CG0140 and UNPIN0699CG0070 and UNPIN0337CG0020) or (UNPIN0110CG0170) or (UNPIN1125CG0010) or (UNPIN2519CG0010) | -
glucuronosyltransferase | UDP-α-D-glucuronate + C8-β-glucuronosyl-bilirubin-IX α → UDP + bis(β-glucosyluronate)bilirubin-IX α | cytosol | - | (UNPIN0413CG0100) or (UNPIN0337CG0020) or (UNPIN0180CG0280) or (UNPIN0266CG0150) or (UNPIN0337CG0110) or (UNPIN0082CG0090) or (UNPIN0257CG0090 and UNPIN0300CG0060 and UNPIN0300CG0070 and UNPIN0300CG0090) or (UNPIN0128CG0110) or (UNPIN1032CG0080 and UNPIN2883CG0020 and UNPIN1032CG0100 and UNPIN1032CG0110) or (UNPIN0082CG0090 and UNPIN0082CG0100) or (UNPIN0337CG0120) or (UNPIN0082CG0100) or (UNPIN0337CG0110 and UNPIN0699CG0070 and UNPIN0525CG0140) or (UNPIN1032CG0080) or (UNPIN2490CG0010) or (UNPIN0707CG0050) or (UNPIN1295CG0010) or (UNPIN0438CG0170) or (UNPIN0257CG0090 and UNPIN0300CG0090) or (UNPIN2493CG0020) or (UNPIN0525CG0140) or (UNPIN0300CG0070) or (UNPIN0699CG0070) or (UNPIN0772CG0020) or (UNPIN0300CG0060) or (UNPIN0091CG0110) or (UNPIN0337CG0110 and UNPIN0525CG0140 and UNPIN0699CG0070 and UNPIN0337CG0020) or (UNPIN0110CG0170) or (UNPIN1125CG0010) or (UNPIN2519CG0010) | -
glucuronosyltransferase | UDP-α-D-glucuronate + (Z,Z)-bilirubin-IX α → C12-β-glucuronosyl-bilirubin-IX α + UDP | cytosol | - | (UNPIN1032CG0080 and UNPIN2883CG0020 and UNPIN1032CG0100 and UNPIN1032CG0110) or (UNPIN0082CG0090 and UNPIN0082CG0100) or (UNPIN0337CG0110) or (UNPIN0257CG0090 and UNPIN0300CG0060 and UNPIN0300CG0070 and UNPIN0300CG0090) or (UNPIN0413CG0100) or (UNPIN0337CG0020) or (UNPIN0266CG0150) or (UNPIN0082CG0090) or (UNPIN0180CG0280) or (UNPIN0337CG0120) or (UNPIN0128CG0110) or (UNPIN0082CG0100) or (UNPIN0337CG0110 and UNPIN0699CG0070 and UNPIN0525CG0140) or (UNPIN1032CG0080) or (UNPIN2490CG0010) or (UNPIN0707CG0050) or (UNPIN1295CG0010) or (UNPIN0438CG0170) or (UNPIN0257CG0090 and UNPIN0300CG0090) or (UNPIN2493CG0020) or (UNPIN0525CG0140) or (UNPIN0300CG0070) or (UNPIN0699CG0070) or (UNPIN0772CG0020) or (UNPIN0300CG0060) or (UNPIN0091CG0110) or (UNPIN0337CG0110 and UNPIN0525CG0140 and UNPIN0699CG0070 and UNPIN0337CG0020) or (UNPIN0110CG0170) or (UNPIN1125CG0010) or (UNPIN2519CG0010) | -
glucuronosyltransferase | UDP-α-D-glucuronate + C12-β-glucuronosyl-bilirubin-IX α → UDP + bis(β-glucosyluronate)bilirubin-IX α | cytosol | - | (UNPIN1032CG0080 and UNPIN2883CG0020 and UNPIN1032CG0100 and UNPIN1032CG0110) or (UNPIN0082CG0090 and UNPIN0082CG0100) or (UNPIN0337CG0110) or (UNPIN0257CG0090 and UNPIN0300CG0060 and UNPIN0300CG0070 and UNPIN0300CG0090) or (UNPIN0413CG0100) or (UNPIN0337CG0020) or (UNPIN0266CG0150) or (UNPIN0082CG0090) or (UNPIN0128CG0110) or (UNPIN0082CG0100) or (UNPIN0337CG0110 and UNPIN0699CG0070 and UNPIN0525CG0140) or (UNPIN0180CG0280) or (UNPIN0337CG0120) or (UNPIN1032CG0080) or (UNPIN2490CG0010) or (UNPIN0707CG0050) or (UNPIN1295CG0010) or (UNPIN0438CG0170) or (UNPIN0257CG0090 and UNPIN0300CG0090) or (UNPIN2493CG0020) or (UNPIN0525CG0140) or (UNPIN0300CG0070) or (UNPIN0699CG0070) or (UNPIN0772CG0020) or (UNPIN0300CG0060) or (UNPIN0091CG0110) or (UNPIN0337CG0110 and UNPIN0525CG0140 and UNPIN0699CG0070 and UNPIN0337CG0020) or (UNPIN0110CG0170) or (UNPIN1125CG0010) or (UNPIN2519CG0010) | -

Subsystem: heme degradation I